A KEGG organism pathway
Organism: Apis mellifera (honey bee) (Eukaryotes > Animals > Insects > Hymenoptera)
Derived from the reference map by orthology, which does not show that the pathway is active here.

## Reaction sequence 1
1) Tetrahydrofolate <=> 5,10-Methylenetetrahydrofolate. 5,10-Methylenetetrahydrofolate + Glycine + H2O <=> Tetrahydrofolate + L-Serine (R00945, EC 2.1.2.1). Catalysed by glycine hydroxymethyltransferase: Shmt (411796).
2) 5,10-Methylenetetrahydrofolate <=> 5,10-Methenyltetrahydrofolate. 5,10-Methylenetetrahydrofolate + NADP+ <=> 5,10-Methenyltetrahydrofolate + NADPH (R01220, EC 1.5.1.5). Catalysed by methylenetetrahydrofolate dehydrogenase (NADP+) / methenyltetrahydrofolate cyclohydrolase / formyltetrahydrofolate synthetase: pug (550749). Alternatively: 5,10-Methylenetetrahydrofolate + NAD+ <=> 5,10-Methenyltetrahydrofolate + NADH (R01218, EC 1.5.1.15). Catalysed by methylenetetrahydrofolate dehydrogenase(NAD+) / 5,10-methenyltetrahydrofolate cyclohydrolase: 551667.
3) 5,10-Methenyltetrahydrofolate <=> 10-Formyltetrahydrofolate. 5,10-Methenyltetrahydrofolate + H2O <=> 10-Formyltetrahydrofolate + H+ (R01655, EC 3.5.4.9). Catalysed by methylenetetrahydrofolate dehydrogenase (NADP+) / methenyltetrahydrofolate cyclohydrolase / formyltetrahydrofolate synthetase: pug; methylenetetrahydrofolate dehydrogenase(NAD+) / 5,10-methenyltetrahydrofolate cyclohydrolase: 551667.
4) 10-Formyltetrahydrofolate <=> Tetrahydrofolate. Tetrahydrofolate + Formate + ATP <=> ADP + Orthophosphate + 10-Formyltetrahydrofolate (R00943, EC 6.3.4.3). Catalysed by methylenetetrahydrofolate dehydrogenase (NADP+) / methenyltetrahydrofolate cyclohydrolase / formyltetrahydrofolate synthetase: pug.

## Further reactions
Tetrahydrofolate <=> 5,10-Methylenetetrahydrofolate. [Protein]-S8-aminomethyldihydrolipoyllysine + Tetrahydrofolate <=> Dihydrolipoylprotein + 5,10-Methylenetetrahydrofolate + Ammonia (R04125, EC 2.1.2.10). Catalysed by glycine cleavage system T protein (aminomethyltransferase): 410550.
5,10-Methylenetetrahydrofolate => 5-Methyltetrahydrofolate. 5-Methyltetrahydrofolate + NADP+ <=> 5,10-Methylenetetrahydrofolate + NADPH + H+ (R01224, EC 1.5.1.53). Catalysed by methylenetetrahydrofolate reductase (NADPH): 100578936.
5,10-Methylenetetrahydrofolate <=> Dihydrofolate. dUMP + 5,10-Methylenetetrahydrofolate <=> Dihydrofolate + dTMP (R02101, EC 2.1.1.45). Catalysed by thymidylate synthase: 551983.
Dihydrofolate <=> Tetrahydrofolate. Tetrahydrofolate + NAD+ <=> Dihydrofolate + NADH + H+ (R00936, EC 1.5.1.3). Catalysed by dihydrofolate reductase: Dhfr (410422).
Dihydrofolate <=> Tetrahydrofolate. Tetrahydrofolate + NADP+ <=> Dihydrofolate + NADPH + H+ (R00939, EC 1.5.1.3). Catalysed by dihydrofolate reductase: Dhfr.
5,10-Methenyltetrahydrofolate => Folinic acid. Folinic acid <=> 5,10-Methenyltetrahydrofolate + H2O (R02300, EC 2.1.2.10). Catalysed by glycine cleavage system T protein (aminomethyltransferase): 410550.
Folinic acid => 5,10-Methenyltetrahydrofolate. ATP + Folinic acid + H+ <=> ADP + Orthophosphate + 5,10-Methenyltetrahydrofolate (R02301, EC 6.3.3.2). Catalysed by 5-formyltetrahydrofolate cyclo-ligase: Mthfs (100577699).
5,10-Methenyltetrahydrofolate => Tetrahydrofolate. 5'-Phosphoribosylglycinamide + 5,10-Methenyltetrahydrofolate + H2O <=> 5'-Phosphoribosyl-N-formylglycinamide + Tetrahydrofolate (R04326, EC 2.1.2.2). Catalysed by phosphoribosylamine--glycine ligase / phosphoribosylglycinamide formyltransferase / phosphoribosylformylglycinamidine cyclo-ligase: Gart (100577675).
10-Formyltetrahydrofolate => Tetrahydrofolate. 10-Formyltetrahydrofolate + NADP+ + H2O <=> Tetrahydrofolate + CO2 + NADPH + H+ (R00941, EC 1.5.1.6). Catalysed by formyltetrahydrofolate dehydrogenase: 551401.
10-Formyltetrahydrofolate => Tetrahydrofolate. L-Methionyl-tRNA + 10-Formyltetrahydrofolate <=> Tetrahydrofolate + N-Formylmethionyl-tRNA (R03940, EC 2.1.2.9). Catalysed by methionyl-tRNA formyltransferase: 726626.
10-Formyltetrahydrofolate <=> Tetrahydrofolate. 10-Formyltetrahydrofolate + 5'-Phosphoribosylglycinamide <=> Tetrahydrofolate + 5'-Phosphoribosyl-N-formylglycinamide (R04325, EC 2.1.2.2). Catalysed by phosphoribosylamine--glycine ligase / phosphoribosylglycinamide formyltransferase / phosphoribosylformylglycinamidine cyclo-ligase: Gart.
10-Formyltetrahydrofolate <=> Tetrahydrofolate. 10-Formyltetrahydrofolate + 1-(5'-Phosphoribosyl)-5-amino-4-imidazolecarboxamide <=> Tetrahydrofolate + 1-(5'-Phosphoribosyl)-5-formamido-4-imidazolecarboxamide (R04560, EC 2.1.2.3). Catalysed by phosphoribosylaminoimidazolecarboxamide formyltransferase / IMP cyclohydrolase: 412467.
Folate => Tetrahydrofolate. Tetrahydrofolate + 2 NAD+ <=> Folate + 2 NADH + 2 H+ (R00937, EC 1.5.1.3). Catalysed by dihydrofolate reductase: Dhfr.
Folate => Tetrahydrofolate. Tetrahydrofolate + 2 NADP+ <=> Folate + 2 NADPH + 2 H+ (R00940, EC 1.5.1.3). Catalysed by dihydrofolate reductase: Dhfr.
Folate <=> Dihydrofolate. Dihydrofolate + NAD+ <=> Folate + NADH + H+ (R02235, EC 1.5.1.3). Catalysed by dihydrofolate reductase: Dhfr.
Folate <=> Dihydrofolate. Dihydrofolate + NADP+ <=> Folate + NADPH + H+ (R02236, EC 1.5.1.3). Catalysed by dihydrofolate reductase: Dhfr.

This pathway is One carbon pool by folate - Apis mellifera (honey bee).
KEGG pathway ame00670
Class: Metabolism > Metabolism of cofactors and vitamins

## Modules complete in this genome
Methionine degradation (M00035)
C1-unit interconversion, eukaryotes (M00141)
Cysteine biosynthesis, homocysteine + serine => cysteine (M00338)
Betaine biosynthesis, choline => betaine (M00555)
Glycine cleavage system (M00621)
